# DNA damage response > photoreactivation > class II photolyase (PHR1)

Organism: Medicago truncatula
Source: MapMan bin assignment (PLAZA 5.0)

Genes assigned to this bin (1):
- Medtr5g011780

Identifier: 14.9.2
Parent bin: DNA damage response > photoreactivation
